Organism: Capsicum annuum
Source: MapMan bin assignment (PLAZA 5.0)

Genes assigned to this bin (2):
- CAN.G1099.1
- CAN.G337.68

MapMan bin: RNA processing > RNA modification > thiolation > CTU1-URM1 pathway > adenylyltransferase (CNX5)
Identifier: 16.5.5.1.3
Parent bin: RNA processing > RNA modification > thiolation > CTU1-URM1 pathway
